Pyridoxal 5'-phosphate biosynthesis in Thermosporothrix hazakensis

Class: Cofactor biosynthesis. Proteins placed by automatic annotation (unreviewed entries).

Member: pyridoxal 5'-phosphate synthase (glutamine hydrolyzing) (EC 4.3.3.6). Genes: pdxS (EI42_06077, A0A326TST8)
  aldehydo-D-ribose 5-phosphate + D-glyceraldehyde 3-phosphate + L-glutamine = pyridoxal 5'-phosphate + L-glutamate + phosphate + 3 H2O + H(+) [RHEA:31507]
Member: pyridoxal 5'-phosphate synthase (glutamine hydrolyzing) (EC 4.3.3.6); glutaminase (EC 3.5.1.2). Genes: pdxT (EI42_06076, A0A326TSL7)
  aldehydo-D-ribose 5-phosphate + D-glyceraldehyde 3-phosphate + L-glutamine = pyridoxal 5'-phosphate + L-glutamate + phosphate + 3 H2O + H(+) [RHEA:31507]
  L-glutamine + H2O = L-glutamate + NH4(+) [RHEA:15889]
